L-phenylalanine biosynthesis in Geosporobacter subterraneus DSM 17957

Class: Amino-acid biosynthesis. Proteins placed by automatic annotation (unreviewed entries).

Sub-pathway: phenylpyruvate from prephenate
Step 1 of 1: prephenate dehydratase (EC 4.2.1.51). Genes: pheA (SAMN02745975_01964, A0A1M6IWD7)
  prephenate + H(+) = 3-phenylpyruvate + CO2 + H2O [RHEA:21648]
